# One carbon pool by folate - Bacteroides stercoris
KEGG pathway bste00670
Organism: Bacteroides stercoris (Prokaryotes > Bacteria > Bacteroidota > Bacteroides)
The steps and any description are KEGG's general ones. This genome's genes are matched to them by orthology.
Class: Metabolism > Metabolism of cofactors and vitamins

C1-unit interconversion, prokaryotes (module M00140, complete in this genome):
Step 1: Tetrahydrofolate <=> 5,10-Methylenetetrahydrofolate. 5,10-Methylenetetrahydrofolate + Glycine + H2O <=> Tetrahydrofolate + L-Serine (R00945, EC 2.1.2.1). Catalysed by glycine hydroxymethyltransferase: K6V31_02320.
Step 2: 5,10-Methylenetetrahydrofolate <=> 5,10-Methenyltetrahydrofolate. 5,10-Methylenetetrahydrofolate + NADP+ <=> 5,10-Methenyltetrahydrofolate + NADPH (R01220, EC 1.5.1.5). Catalysed by methylenetetrahydrofolate dehydrogenase (NADP+) / methenyltetrahydrofolate cyclohydrolase: folD (K6V31_04960).
Step 3: 5,10-Methenyltetrahydrofolate <=> 10-Formyltetrahydrofolate. 5,10-Methenyltetrahydrofolate + H2O <=> 10-Formyltetrahydrofolate + H+ (R01655, EC 3.5.4.9). Catalysed by methylenetetrahydrofolate dehydrogenase (NADP+) / methenyltetrahydrofolate cyclohydrolase: folD; methenyltetrahydrofolate cyclohydrolase: K6V31_09190.
Step 4: 10-Formyltetrahydrofolate <=> Tetrahydrofolate. Tetrahydrofolate + Formate + ATP <=> ADP + Orthophosphate + 10-Formyltetrahydrofolate (R00943, EC 6.3.4.3). Catalysed by formate--tetrahydrofolate ligase: K6V31_02315.

Further reactions:
  L-Methionine => S-Adenosyl-L-methionine. Orthophosphate + Diphosphate + S-Adenosyl-L-methionine <=> ATP + L-Methionine + H2O (R00177, EC 2.5.1.6). Catalysed by S-adenosylmethionine synthetase: metK (K6V31_10610).
  5-Methyltetrahydrofolate <=> Tetrahydrofolate. 5-Methyltetrahydrofolate + L-Homocysteine <=> Tetrahydrofolate + L-Methionine (R00946, EC 2.1.1.13). Catalysed by 5-methyltetrahydrofolate--homocysteine methyltransferase: metH (K6V31_15995).
  Tetrahydrofolate <=> 5,10-Methylenetetrahydrofolate. [Protein]-S8-aminomethyldihydrolipoyllysine + Tetrahydrofolate <=> Dihydrolipoylprotein + 5,10-Methylenetetrahydrofolate + Ammonia (R04125, EC 2.1.2.10). Catalysed by glycine cleavage system T protein (aminomethyltransferase): gcvT (K6V31_05775).
  5,10-Methylenetetrahydrofolate <=> Dihydrofolate. dUMP + 5,10-Methylenetetrahydrofolate <=> Dihydrofolate + dTMP (R02101, EC 2.1.1.45). Catalysed by thymidylate synthase: K6V31_07315.
  Dihydrofolate <=> Tetrahydrofolate. Tetrahydrofolate + NAD+ <=> Dihydrofolate + NADH + H+ (R00936, EC 1.5.1.3). Catalysed by dihydrofolate reductase: K6V31_01360, K6V31_07320.
  Dihydrofolate <=> Tetrahydrofolate. Tetrahydrofolate + NADP+ <=> Dihydrofolate + NADPH + H+ (R00939, EC 1.5.1.3). Catalysed by dihydrofolate reductase: K6V31_01360, K6V31_07320.
  5,10-Methylenetetrahydrofolate => 5-Methyltetrahydrofolate. 5-Methyltetrahydrofolate + NAD+ <=> 5,10-Methylenetetrahydrofolate + NADH + H+ (R07168, EC 1.5.1.54). Catalysed by methylenetetrahydrofolate reductase (NADH): metF (K6V31_08960).
  5,10-Methenyltetrahydrofolate => Folinic acid. Folinic acid <=> 5,10-Methenyltetrahydrofolate + H2O (R02300, EC 2.1.2.10). Catalysed by glycine cleavage system T protein (aminomethyltransferase): gcvT.
  Folinic acid => 5,10-Methenyltetrahydrofolate. ATP + Folinic acid + H+ <=> ADP + Orthophosphate + 5,10-Methenyltetrahydrofolate (R02301, EC 6.3.3.2). Catalysed by glutamate formiminotransferase / 5-formyltetrahydrofolate cyclo-ligase: ftcD (K6V31_09200); 5-formyltetrahydrofolate cyclo-ligase: K6V31_14640.
  5-Formiminotetrahydrofolate <=> Tetrahydrofolate. 5-Formiminotetrahydrofolate + L-Glutamate <=> Tetrahydrofolate + N-Formimino-L-glutamate (R02287, EC 2.1.2.5). Catalysed by glutamate formiminotransferase / 5-formyltetrahydrofolate cyclo-ligase: ftcD.
  5,10-Methenyltetrahydrofolate => Tetrahydrofolate. 5'-Phosphoribosylglycinamide + 5,10-Methenyltetrahydrofolate + H2O <=> 5'-Phosphoribosyl-N-formylglycinamide + Tetrahydrofolate (R04326, EC 2.1.2.2). Catalysed by phosphoribosylglycinamide formyltransferase 1: K6V31_11280.
  Folinic acid => Tetrahydrofolate. Folinic acid + L-Glutamate <=> Tetrahydrofolate + N-Formyl-L-glutamate (R03189, EC 2.1.2.5). Catalysed by glutamate formiminotransferase / 5-formyltetrahydrofolate cyclo-ligase: ftcD.
  10-Formyltetrahydrofolate => Tetrahydrofolate. 10-Formyltetrahydrofolate + H2O <=> Formate + Tetrahydrofolate (R00944, EC 3.5.1.10). Catalysed by formyltetrahydrofolate deformylase: purU (K6V31_04735).
  10-Formyltetrahydrofolate <=> Tetrahydrofolate. 10-Formyltetrahydrofolate + 5'-Phosphoribosylglycinamide <=> Tetrahydrofolate + 5'-Phosphoribosyl-N-formylglycinamide (R04325, EC 2.1.2.2). Catalysed by phosphoribosylglycinamide formyltransferase 1: K6V31_11280.
  10-Formyltetrahydrofolate <=> Tetrahydrofolate. 10-Formyltetrahydrofolate + 1-(5'-Phosphoribosyl)-5-amino-4-imidazolecarboxamide <=> Tetrahydrofolate + 1-(5'-Phosphoribosyl)-5-formamido-4-imidazolecarboxamide (R04560, EC 2.1.2.3). Catalysed by phosphoribosylaminoimidazolecarboxamide formyltransferase / IMP cyclohydrolase: purH (K6V31_09005).
  Folate => Tetrahydrofolate. Tetrahydrofolate + 2 NAD+ <=> Folate + 2 NADH + 2 H+ (R00937, EC 1.5.1.3). Catalysed by dihydrofolate reductase: K6V31_01360, K6V31_07320.
  Folate => Tetrahydrofolate. Tetrahydrofolate + 2 NADP+ <=> Folate + 2 NADPH + 2 H+ (R00940, EC 1.5.1.3). Catalysed by dihydrofolate reductase: K6V31_01360, K6V31_07320.
  Folate <=> Dihydrofolate. Dihydrofolate + NAD+ <=> Folate + NADH + H+ (R02235, EC 1.5.1.3). Catalysed by dihydrofolate reductase: K6V31_01360, K6V31_07320.
  Folate <=> Dihydrofolate. Dihydrofolate + NADP+ <=> Folate + NADPH + H+ (R02236, EC 1.5.1.3). Catalysed by dihydrofolate reductase: K6V31_01360, K6V31_07320.

Other genes on the map:
  gcvP (K6V31_01665): aminomethyl-transferring glycine dehydrogenase [K00281; EC 1.4.4.2]
  lpdA (K6V31_10725): dihydrolipoyl dehydrogenase [K00382; EC 1.8.1.4]
  gcvH (K6V31_09745): glycine cleavage system protein GcvH [K02437]

Modules complete in this genome:
  Tetrahydrofolate biosynthesis, GTP => THF (M00126)
  C1-unit interconversion, prokaryotes (M00140)
  Glycine cleavage system (M00621)
